Organism: Desulfosporosinus meridiei DSM 13257. Proteins placed by automatic annotation (unreviewed entries).

Sub-pathway: alpha-ribazole from 5,6-dimethylbenzimidazole
Step 1 of 2: nicotinate-nucleotide--dimethylbenzimidazole phosphoribosyltransferase (EC 2.4.2.21). Genes: cobT (Desmer_1443, J7IXK3)
  5,6-dimethylbenzimidazole + nicotinate beta-D-ribonucleotide = alpha-ribazole 5'-phosphate + nicotinate + H(+) [RHEA:11196]

Pathway: alpha-ribazole biosynthesis (nucleoside biosynthesis) in Desulfosporosinus meridiei DSM 13257.
